Organism: Chlamydomonas reinhardtii
Source: MapMan bin assignment (PLAZA 5.0)

Subgroup 1 (33):
- CHLRE_01g012450v5 (uncharacterized protein)
- CHLRE_01g018900v5 (uncharacterized protein)
- CHLRE_01g026600v5 (uncharacterized protein)
- CHLRE_01g027200v5 (uncharacterized protein)
- CHLRE_01g046850v5 (uncharacterized protein)
- CHLRE_01g060712v5 (uncharacterized protein)
- CHLRE_02g141450v5 (uncharacterized protein)
- CHLRE_03g150850v5 (uncharacterized protein)
- CHLRE_03g159200v5 (uncharacterized protein)
- CHLRE_03g169050v5 (uncharacterized protein)
- CHLRE_03g173900v5 (uncharacterized protein)
- CHLRE_03g202897v5 (uncharacterized protein)
- CHLRE_05g238374v5 (uncharacterized protein)
- CHLRE_05g247600v5 (uncharacterized protein)
- CHLRE_06g294850v5 (uncharacterized protein)
- CHLRE_07g312900v5 (uncharacterized protein)
- CHLRE_08g372400v5 (uncharacterized protein)
- CHLRE_08g381900v5 (uncharacterized protein)
- CHLRE_09g386400v5 (uncharacterized protein)
- CHLRE_09g399550v5 (uncharacterized protein)
- CHLRE_09g400738v5 (uncharacterized protein)
- CHLRE_10g424350v5 (uncharacterized protein)
- CHLRE_10g430050v5 (uncharacterized protein)
- CHLRE_10g454400v5 (uncharacterized protein)
- CHLRE_11g467567v5 (uncharacterized protein)
- CHLRE_11g479650v5 (uncharacterized protein)
- CHLRE_12g515450v5 (uncharacterized protein)
- CHLRE_12g546650v5 (uncharacterized protein)
- CHLRE_14g625802v5 (uncharacterized protein)
- CHLRE_16g682350v5 (uncharacterized protein)
- CHLRE_17g721950v5 (uncharacterized protein)
- CHLRE_17g739100v5 (uncharacterized protein)
- CHLRE_26g756897v5 (uncharacterized protein)

SUMO (15):
CHLRE_17g698200v5, CHLRE_16g662550v5, CHLRE_16g675749v5, CHLRE_16g675637v5, CHLRE_17g716150v5, CHLRE_03g167000v5, CHLRE_01g019450v5, CHLRE_17g716251v5, CHLRE_17g716200v5, CHLRE_02g142000v5, CHLRE_16g675861v5, CHLRE_09g408550v5, CHLRE_06g296983v5, CHLRE_17g716301v5, CHLRE_12g500900v5

RUB/NEDD8 (7):
- CHLRE_09g396400v5 (uncharacterized protein)
- CHLRE_08g370850v5 (uncharacterized protein)
- CHLRE_12g487400v5 (uncharacterized protein)
- CHLRE_01g002350v5 (uncharacterized protein)
- CHLRE_12g491500v5 (uncharacterized protein)
- CHLRE_01g014850v5 (uncharacterized protein)
- CHLRE_12g543450v5 (uncharacterized protein)

HUB (1):
CHLRE_17g725050v5

MUB (3):
- CHLRE_16g693700v5 (uncharacterized protein)
- CHLRE_06g260400v5 (uncharacterized protein)
- CHLRE_06g292800v5 (uncharacterized protein)

UFM (3):
- CHLRE_02g142350v5 (uncharacterized protein)
- CHLRE_13g582350v5 (uncharacterized protein)
- CHLRE_16g686650v5 (uncharacterized protein)

URM (1):
CHLRE_10g426000v5

Cullin-based ubiquitylation complexes (16):
CHLRE_17g734400v5, CHLRE_12g501200v5, CHLRE_12g516500v5, CHLRE_01g005900v5, CHLRE_12g543450v5, CHLRE_17g738800v5, CHLRE_07g328600v5, CHLRE_09g387134v5, CHLRE_10g432000v5, CHLRE_16g650500v5, CHLRE_06g292800v5, CHLRE_04g217750v5, CHLRE_03g177053v5, CHLRE_07g324050v5, CHLRE_13g571560v5, CHLRE_06g254450v5

MapMan bin: Protein homeostasis > ubiquitin-proteasome system > ubiquitin-fold protein conjugation
Identifier: 19.2.2
Parent bin: Protein homeostasis > ubiquitin-proteasome system
Child terms with annotated genes: Protein homeostasis > ubiquitin-proteasome system > ubiquitin-fold protein conjugation > ubiquitin conjugation (ubiquitylation) (33); Protein homeostasis > ubiquitin-proteasome system > ubiquitin-fold protein conjugation > SUMO conjugation (sumoylation) (15); Protein homeostasis > ubiquitin-proteasome system > ubiquitin-fold protein conjugation > RUB/NEDD8 conjugation (neddylation) (7); Protein homeostasis > ubiquitin-proteasome system > ubiquitin-fold protein conjugation > HUB conjugation (1); Protein homeostasis > ubiquitin-proteasome system > ubiquitin-fold protein conjugation > MUB conjugation (3); Protein homeostasis > ubiquitin-proteasome system > ubiquitin-fold protein conjugation > UFM conjugation (3); Protein homeostasis > ubiquitin-proteasome system > ubiquitin-fold protein conjugation > URM conjugation (1); Protein homeostasis > ubiquitin-proteasome system > ubiquitin-fold protein conjugation > Cullin-based ubiquitylation complexes (16)
